Organism: Liquorilactobacillus sucicola DSM 21376 = JCM 15457. Proteins placed by automatic annotation (unreviewed entries).

Sub-pathway: L-seryl-tRNA(Sec) from L-serine and tRNA(Sec)
Step 1 of 1: serine--tRNA ligase (EC 6.1.1.11). Genes: serS (FD15_GL000734, A0A023CZA3)
  tRNA(Ser) + L-serine + ATP = L-seryl-tRNA(Ser) + AMP + diphosphate + H(+) [RHEA:12292]
  tRNA(Sec) + L-serine + ATP = L-seryl-tRNA(Sec) + AMP + diphosphate + H(+) [RHEA:42580]

Pathway: selenocysteinyl-tRNA(Sec) biosynthesis (aminoacyl-trna biosynthesis) in Liquorilactobacillus sucicola DSM 21376 = JCM 15457.
